Organism: Lonicera japonica
Source: MapMan bin assignment (PLAZA 5.0)

Voltage-gated potassium cation channel (10):
Lj5C163G6, Lj2A306T70, Lj7A635T39, Lj7A710G56, Lj7C717T4, Lj7P717T46, Lj4C463G1, Lj4C258T10, Lj8A616G47, Lj1C1187T1

Voltage-gated potassium cation channel (9):
Lj1A1245T28, Lj1A605T45, Lj1C9T3, Lj1P1183T24, Lj2P310T32, Lj6A322T19, Lj6A330T17, Lj8A178T71, Lj8A178T72

Cyclic nucleotide-gated cation channel (17):
Lju41A7T37 Lj4C115T18 Lj3C982T7 Lj9C414G4 Lj9C717T9 Lj5A81G86 Lj4A115T88 Lj9A729G38 Lj9C597T11 Lj2A1023T27 Lj7C459G7 Lj7A747T79 Lj1A853T84 Lj8A161T40 Lj3A908T62 Lju41A33G83 Lj9A451G94

Cation channel (5):
Lj6A232T33, Lj6C654G1, Lj5A262T66, Lj6C228T6, Lj6C203G11

MapMan bin: Solute transport > channels > VIC superfamily
Identifier: 24.3.2
Parent bin: Solute transport > channels
Child terms with annotated genes: Solute transport > channels > VIC superfamily > voltage-gated potassium cation channel (AKT/SKOR/GORK) (10); Solute transport > channels > VIC superfamily > voltage-gated potassium cation channel (TPK/KCO) (9); Solute transport > channels > VIC superfamily > cyclic nucleotide-gated cation channel (CNGC) (17); Solute transport > channels > VIC superfamily > cation channel (DMI1) (5)
